Amino acid metabolism > degradation > arginine > urease accessory protein activities
Sequoiadendron giganteum, MapMan bin assignment (PLAZA 5.0)

Identifier: 4.2.1.3
Parent bin: Amino acid metabolism > degradation > arginine
Child terms with annotated genes: Amino acid metabolism > degradation > arginine > urease accessory protein activities > urease accessory protein (ureD) (1); Amino acid metabolism > degradation > arginine > urease accessory protein activities > urease accessory protein (ureF) (1); Amino acid metabolism > degradation > arginine > urease accessory protein activities > urease accessory protein (ureG) (1)

Amino acid metabolism > degradation > arginine > urease accessory protein activities > urease accessory protein (ureD) (1):
SEGI_06259

Amino acid metabolism > degradation > arginine > urease accessory protein activities > urease accessory protein (ureF) (1):
SEGI_07822

Amino acid metabolism > degradation > arginine > urease accessory protein activities > urease accessory protein (ureG) (1):
SEGI_04817
